1810010H24Rik
Organism: Mus musculus (translated from human by orthology)
Identifier: A0A1B0GT03

Regulation collected from pathway and interaction resources:
Ar (Androgen receptor) regulates transcription of 1810010H24Rik [HTRIdb; PMID 20610535]